A KEGG organism pathway
Organism: Artibeus jamaicensis (Jamaican fruit-eating bat) (Eukaryotes > Animals > Mammals > Chiroptera)
The steps and any description are KEGG's general ones. This genome's genes are matched to them by orthology.

[Interactions and regulation (reference wiring, genes placed by orthology)]
* RSPO1 group (RSPO1, RSPO2, RSPO3, RSPO4) is linked to LGR4/LGR5/LGR6 (relation type not given).
* RSPO1 group inhibits RNF43 and ZNRF3.
* ZNRF3 inhibits FZD2 group (FZD2, FZD3, FZD4, FZD8, FZD5, FZD6, FZD1, FZD7, FZD10, FZD9).
* FZD2 group acts indirectly on DVL2/DVL3/DVL1.
* DVL2/DVL3/DVL1 inhibits GSK3B.
* DVL2/DVL3/DVL1 binds CSNK2A2 group (CSNK2A2, CSNK2A1, CSNK2B, 119061897 [CSNK2A], 119047018 [CSNK2A]).
* GSK3B binds FRAT1/119044524 [FRAT2].
* GSK3B inhibits CTNNB1 by phosphorylation.
* FRAT1/119044524 [FRAT2] binds DVL2/DVL3/DVL1.
* CTNNB1 activates TCF7 group (TCF7, TCF7L1, TCF7L2, LEF1).
* TCF7 group induces expression of MYC, JUN, FOSL1, CCND1/CCND2/CCND3, PPARD and MMP7.
* RNF43 inhibits FZD2 group.
* PORCN activates WNT2 group (WNT2, WNT2B, WNT3A, WNT3, WNT4, WNT5B, WNT5A, WNT6, WNT7B, WNT7A, WNT8B, WNT8A, WNT9A, WNT9B, WNT10B, WNT10A, WNT11, WNT16, WNT1, 119045529 [WNT7]).
* WNT2 group activates FZD2 group and LRP5/LRP6.
* LRP5/LRP6 binds FZD2 group.
* CER1 inhibits WNT2 group.
* NOTUM inhibits WNT2 group.
* SERPINF1 inhibits LRP5/LRP6.
* SFRP1 group (SFRP1, SFRP2, FRZB, SFRP4, SFRP5) inhibits WNT2 group and FZD2 group.
* CXXC4 inhibits DVL2/DVL3/DVL1.
* PRKACB/PRKACA binds PSEN1.
* PRKACB/PRKACA inhibits GSK3B.
* PRKACB/PRKACA phosphorylates CTNNB1.
* PSEN1 activates CTNNB1.
* CSNK1A1/119057295 [CSNK1A] binds AXIN1/AXIN2 and CTNNB1.
* AXIN1/AXIN2 binds CSNK1E, DVL2/DVL3/DVL1, GSK3B, APC2/APC and CTNNB1.
* APC2/APC binds CTNNB1 and DVL2/DVL3/DVL1.
* LZTS2 inhibits CTNNB1.
* MAP3K7 phosphorylates NLK.
* NLK inhibits TCF7 group by phosphorylation.
* CHD8 inhibits CTNNB1.
* RUVBL1 binds TCF7 group and CTNNB1.
* SMAD4 activates TCF7 group.
* EP300/CREBBP binds TCF7 group.
* WIF1 inhibits WNT2 group.
* DKK2/DKK1 inhibits LRP5/LRP6.
* SOST inhibits LRP5/LRP6.
* BAMBI activates LRP5/LRP6 and FZD2 group by binding.
* BAMBI activates DVL2/DVL3/DVL1.
* APCDD1/APCDD1L inhibits WNT2 group and LRP5/LRP6.
* NKD2/NKD1 activates DVL2/DVL3/DVL1.
* NKD2/NKD1 inhibits DVL2/DVL3/DVL1.
* DVL2/DVL3/DVL1 acts indirectly on RAC1 group (RAC1, RAC2, RAC3, 119051762 [RAC1]).
* DVL2/DVL3/DVL1 binds VANGL1/VANGL2 and PRICKLE1 group (PRICKLE1, PRICKLE2, PRICKLE3, PRICKLE4).
* PRICKLE1 group binds VANGL1/VANGL2.
* RAC1 group activates MAPK9/MAPK8/MAPK10.
* SENP2 inhibits DVL2/DVL3/DVL1.
* TP53/119059042 [TP53] acts indirectly on SIAH1/119051564 [SIAH1].
* SIAH1/119051564 [SIAH1] binds CACYBP and CTNNB1.
* CACYBP binds SKP1.
* SKP1 binds TBL1XR1/TBL1X.
* TBL1XR1/TBL1X binds APC2/APC.
* TBL1XR1/TBL1X ubiquitinates CTNNB1.
* APC2/APC binds SKP1.
* FBXW11/BTRC ubiquitinates CTNNB1.
* FBXW11/BTRC binds SKP1.
* SKP1 binds CUL1.
* CUL1 binds RBX1.
* CTNNBIP1 inhibits CTNNB1.
* MCC inhibits CCAR2.
* CCAR2 inhibits SIRT1.
* SIRT1 inhibits CTNNB1.
* SOX17 inhibits TCF7 group.
* CTBP1/CTBP2 inhibits TCF7 group.
* TLE3 group (TLE3, TLE4, TLE1, TLE7, TLE2, TLE6) inhibits TCF7 group.
* CTNND2 inhibits TCF7 group.
* RHOA/119059816 [RHOA]/119047326 [RHOA] acts indirectly on MAPK9/MAPK8/MAPK10.
* RHOA/119059816 [RHOA]/119047326 [RHOA] dissociates from DAAM1/DAAM2.
* RHOA/119059816 [RHOA]/119047326 [RHOA] activates ROCK2.
* DAAM1/DAAM2 binds DVL2/DVL3/DVL1.
* WNT11 activates FZD2 group.
* FZD2 group binds GPC4, ROR1/ROR2 and RYK.
* INVS binds DVL2/DVL3/DVL1.
* WNT5B/WNT5A activates FZD2 group.
* FZD2 group acts indirectly on PLCB3/PLCB2/PLCB1.
* PLCB3/PLCB2/PLCB1 is linked to CAMK2D group (CAMK2D, CAMK2G, CAMK2B, CAMK2A), PPP3CB group (PPP3CB, PPP3CA, PPP3CC, PPP3R2, PPP3R1, 119054181 [PPP3R], 119063034 [PPP3R]) and PRKCA/PRKCB/PRKCG via Calcium cation.
* PPP3CB group dephosphorylates NFATC1 group (NFATC1, NFATC2, NFATC3, NFATC4).

[Genes]
* PORCN (119059940): protein-serine O-palmitoleoyltransferase porcupine isoform X1 [K00181; EC 2.3.1.250]
* WNT1 (119041907): proto-oncogene Wnt-1 [K03209]
* WNT2 (119059356): protein Wnt-2 isoform X1 [K00182]
* WNT2B (119054571): protein Wnt-2b isoform X1 [K00182]
* WNT3A (119045688): protein Wnt-3a [K00312]
* WNT3 (119062573): proto-oncogene Wnt-3 [K00312]
* WNT4 (119042246): protein Wnt-4 [K00408]
* WNT5B (119045185): protein Wnt-5b isoform X1 [K00444]
* WNT5A (119047017): protein Wnt-5a isoform X1 [K00444]
* WNT6 (119056890): protein Wnt-6 [K00445]
* WNT7B (119060582): protein Wnt-7b isoform X1 [K00572]
* 119045529: protein Wnt-7b-like [K00572]
* WNT7A (119065458): protein Wnt-7a [K00572]
* WNT8B (119059697): protein Wnt-8b [K00714]
* WNT8A (119051097): protein Wnt-8a [K00714]
* WNT9A (119045703): protein Wnt-9a isoform X1 [K01064]
* WNT9B (119062668): protein Wnt-9b [K01064]
* WNT10B (119042216): protein Wnt-10b [K01357]
* WNT10A (119056889): protein Wnt-10a [K01357]
* WNT11 (119038953): protein Wnt-11 [K01384]
* WNT16 (119045059): protein Wnt-16 [K01558]
* CER1 (119047338): cerberus [K01645]
* NOTUM (119058671): palmitoleoyl-protein carboxylesterase NOTUM [K19882; EC 3.1.1.98]
* WIF1 (119042298): wnt inhibitory factor 1 [K01691]
* SOST (119048866): sclerostin [K16834]
* DKK2 (119043827): dickkopf-related protein 2 [K02165]
* DKK1 (119046682): dickkopf-related protein 1 [K02165]
* SERPINF1 (119040695): pigment epithelium-derived factor [K19614]
* SFRP1 (119047147): secreted frizzled-related protein 1 [K02166]
* SFRP2 (119065918): secreted frizzled-related protein 2 [K02176]
* FRZB (119038647): secreted frizzled-related protein 3 [K25481]
* SFRP4 (119054746): secreted frizzled-related protein 4 isoform X1 [K02185]
* SFRP5 (119044539): secreted frizzled-related protein 5 [K02222]
* RSPO1 (119052176): R-spondin-1 [K19471]
* RSPO2 (119065051): R-spondin-2 isoform X1 [K23097]
* RSPO3 (119044991): R-spondin-3 [K23098]
* RSPO4 (119047778): R-spondin-4 [K23099]
* LGR4 (119049904): leucine-rich repeat-containing G-protein coupled receptor 4 [K04309]
* LGR5 (119039425): leucine-rich repeat-containing G-protein coupled receptor 5 isoform X1 [K04308]
* LGR6 (119060762): leucine-rich repeat-containing G-protein coupled receptor 6 [K08399]
* RNF43 (119062651): E3 ubiquitin-protein ligase RNF43 [K15694; EC 2.3.2.27]
* ZNRF3 (119055160): E3 ubiquitin-protein ligase ZNRF3 isoform X1 [K16273; EC 2.3.2.27]
* FZD1 (119042725): frizzled-1 isoform X1 [K02432]
* FZD7 (119055279): frizzled-7 [K02432]
* FZD2 (119061600): frizzled-2 [K02235]
* FZD3 (119053028): frizzled-3 [K02329]
* FZD4 (119047391): frizzled-4 isoform X1 [K02354]
* FZD8 (119064203): frizzled-8 [K02375]
* FZD5 (119064337): frizzled-5 [K02375]
* FZD6 (119040403): frizzled-6 isoform X1 [K02376]
* FZD10 (119060771): frizzled-10 [K02842]
* FZD9 (119056364): frizzled-9 [K02842]
* LRP5 (119041808): low-density lipoprotein receptor-related protein 5 [K03068]
* LRP6 (119063469): low-density lipoprotein receptor-related protein 6 [K03068]
* BAMBI (119063902): BMP and activin membrane-bound inhibitor homolog [K10162]
* APCDD1 (119038344): protein APCDD1 [K25812]
* APCDD1L (119055331): protein APCDD1-like [K25812]
* CSNK1E (119060277): casein kinase I [K08960; EC 2.7.11.1]
* CCDC88C (119037882): protein Daple [K25811]
* DVL2 (119037135): segment polarity protein dishevelled homolog DVL-2 isoform X1 [K02353]
* DVL3 (119056435): segment polarity protein dishevelled homolog DVL-3 isoform X1 [K02353]
* DVL1 (119050532): segment polarity protein dishevelled homolog DVL-1 isoform X1 [K02353]
* FRAT1 (119044523): proto-oncogene FRAT1 [K03069]
* 119044524: GSK-3-binding protein FRAT2-like [K03096]
* CSNK2A2 (119046402): casein kinase II subunit alpha' [K03097; EC 2.7.11.1]
* 119061897: casein kinase II subunit alpha-2-like [K03097; EC 2.7.11.1]
* 119047018: casein kinase II subunit alpha-2 [K03097; EC 2.7.11.1]
* CSNK2A1 (119047707): LOW QUALITY PROTEIN: casein kinase II subunit alpha [K03097; EC 2.7.11.1]
* CSNK2B (119053760): casein kinase II subunit beta [K03115]
* NKD2 (119043400): protein naked cuticle homolog 2 isoform X1 [K03213]
* NKD1 (119046388): protein naked cuticle homolog 1 [K03213]
* CXXC4 (119063026): CXXC-type zinc finger protein 4 [K03344]
* SENP2 (119038748): sentrin-specific protease 2 isoform X2 [K03345; EC 3.4.22.68]
* GSK3B (119059198): glycogen synthase kinase-3 beta isoform X1 [K03083; EC 2.7.11.26]
* CTNNB1 (119051448): catenin beta-1 [K02105]
* AXIN1 (119058201): axin-1 isoform X1 [K02157]
* AXIN2 (119036305): axin-2 isoform X1 [K04385]
* APC2 (119043997): adenomatous polyposis coli protein 2 [K02085]
* APC (119065104): adenomatous polyposis coli protein isoform X4 [K02085]
* CSNK1A1 (119061411): casein kinase I isoform X1 [K08957; EC 2.7.11.1]
* 119057295: casein kinase I-like [K08957; EC 2.7.11.1]
* TCF7 (119037608): transcription factor 7 isoform X1 [K02620]
* TCF7L1 (119059869): transcription factor 7-like 1 [K04490]
* TCF7L2 (119040094): transcription factor 7-like 2 isoform X1 [K04491]
* LEF1 (119061436): lymphoid enhancer-binding factor 1 isoform X1 [K04492]
* LZTS2 (119059699): leucine zipper putative tumor suppressor 2 isoform X1 [K26471]
* CTNNBIP1 (119064122): beta-catenin-interacting protein 1 [K04493]
* CBY1 (119060257): protein chibby homolog 1 isoform X1 [K23402]
* CHD8 (119054262): chromodomain-helicase-DNA-binding protein 8 isoform X1 [K04494; EC 5.6.2.-]
* MCC (119065101): colorectal mutant cancer protein isoform X1 [K26734]
* CCAR2 (119054648): cell cycle and apoptosis regulator protein 2 isoform X1 [K25816]
* SIRT1 (119048700): NAD-dependent protein deacetylase sirtuin-1 isoform X1 [K11411; EC 2.3.1.286]
* SOX17 (119049349): transcription factor SOX-17 [K04495]
* CTBP1 (119035496): C-terminal-binding protein 1 isoform X1 [K04496; EC 1.1.1.428]
* CTBP2 (119059503): C-terminal-binding protein 2 isoform X1 [K04496; EC 1.1.1.428]
* TLE3 (119043300): transducin-like enhancer protein 3 isoform X1 [K04497]
* TLE4 (119035888): transducin-like enhancer protein 4 isoform X1 [K04497]
* TLE1 (119038230): transducin-like enhancer protein 1 isoform X1 [K04497]
* TLE7 (119063169): transducin-like enhancer protein 7 [K04497]
* TLE2 (119063799): transducin-like enhancer protein 2 isoform X1 [K04497]
* TLE6 (119063801): transducin-like enhancer protein 6 isoform X1 [K04497]
* CTNND2 (119063868): catenin delta-2 [K23491]
* EP300 (119060587): histone acetyltransferase p300 isoform X1 [K04498; EC 2.3.1.48]
* CREBBP (119056235): CREB-binding protein isoform X3 [K04498; EC 2.3.1.48]
* RUVBL1 (119045036): ruvB-like 1 [K04499; EC 5.6.2.4]
* SMAD4 (119063626): mothers against decapentaplegic homolog 4 [K04501]
* SMAD3 (119057106): mothers against decapentaplegic homolog 3 isoform X1 [K23605]
* MAP3K7 (119041421): mitogen-activated protein kinase kinase kinase 7 isoform X1 [K04427; EC 2.7.11.25]
* NLK (119061977): serine/threonine-protein kinase NLK isoform X1 [K04468; EC 2.7.11.24]
* MYC (119064823): myc proto-oncogene protein [K04377]
* JUN (119051654): transcription factor Jun [K04448]
* FOSL1 (119041925): fos-related antigen 1 isoform X1 [K04502]
* CCND1 (119041888): G1/S-specific cyclin-D1 [K04503]
* CCND2 (119054859): G1/S-specific cyclin-D2 [K10151]
* CCND3 (119056484): G1/S-specific cyclin-D3 isoform X1 [K10152]
* CCN4 (119064813): CCN family member 4 isoform X1 [K22471]
* PPARD (119048663): peroxisome proliferator-activated receptor delta isoform X1 [K04504]
* MMP7 (119054063): matrilysin [K01397; EC 3.4.24.23]
* PSEN1 (119035518): presenilin-1 [K04505; EC 3.4.23.-]
* PRKACB (119062886): cAMP-dependent protein kinase catalytic subunit beta isoform X1 [K04345; EC 2.7.11.11]
* PRKACA (119049690): cAMP-dependent protein kinase catalytic subunit alpha [K04345; EC 2.7.11.11]
* 119059042: cellular tumor antigen p53-like [K04451]
* TP53 (119053542): cellular tumor antigen p53 [K04451]
* 119051564: E3 ubiquitin-protein ligase SINAT5-like [K04506; EC 2.3.2.27]
* SIAH1 (119046478): E3 ubiquitin-protein ligase SIAH1 isoform X4 [K04506; EC 2.3.2.27]
* CACYBP (119049561): calcyclin-binding protein [K04507]
* SKP1 (119037619): S-phase kinase-associated protein 1 [K03094]
* TBL1XR1 (119036520): F-box-like/WD repeat-containing protein TBL1XR1 isoform X1 [K04508]
* TBL1X (119058388): F-box-like/WD repeat-containing protein TBL1X [K04508]
* FBXW11 (119036231): F-box/WD repeat-containing protein 11 isoform X1 [K03362]
* BTRC (119059661): F-box/WD repeat-containing protein 1A isoform X1 [K03362]
* CUL1 (119051030): cullin-1 [K03347]
* RBX1 (119060371): E3 ubiquitin-protein ligase RBX1 [K03868; EC 2.3.2.32]
* GPC4 (119050181): glypican-4 [K08110]
* ROR1 (119042518): LOW QUALITY PROTEIN: inactive tyrosine-protein kinase transmembrane receptor ROR1 [K05122; EC 2.7.10.1]
* ROR2 (119050481): tyrosine-protein kinase transmembrane receptor ROR2 [K05123; EC 2.7.10.1]
* RYK (119048274): tyrosine-protein kinase RYK isoform X1 [K05128; EC 2.7.10.1]
* VANGL1 (119041713): LOW QUALITY PROTEIN: vang-like protein 1 [K04510]
* VANGL2 (119048456): vang-like protein 2 isoform X1 [K04510]
* PRICKLE1 (119035379): prickle-like protein 1 [K04511]
* PRICKLE2 (119042404): prickle-like protein 2 isoform X1 [K04511]
* PRICKLE3 (119059537): prickle planar cell polarity protein 3 isoform X1 [K04511]
* PRICKLE4 (119056555): prickle-like protein 4 [K04511]
* INVS (119045942): inversin [K19626]
* DAAM1 (119044922): disheveled-associated activator of morphogenesis 1 [K04512]
* DAAM2 (119050041): disheveled-associated activator of morphogenesis 2 isoform X1 [K04512]
* RHOA (119036699): transforming protein RhoA [K04513]
* 119059816: transforming protein RhoA-like [K04513]
* 119047326: LOW QUALITY PROTEIN: transforming protein RhoA-like [K04513]
* ROCK2 (119053927): rho-associated protein kinase 2 isoform X1 [K17388; EC 2.7.11.39]
* RAC1 (119041500): ras-related C3 botulinum toxin substrate 1 [K04392]
* 119051762: rho-related BTB domain-containing protein 1-like [K04392]
* RAC2 (119060271): ras-related C3 botulinum toxin substrate 2 [K07860]
* RAC3 (119058595): ras-related C3 botulinum toxin substrate 3 isoform X1 [K07861]
* MAPK9 (119042614): mitogen-activated protein kinase 9 isoform X1 [K04440; EC 2.7.11.24]
* MAPK8 (119046845): mitogen-activated protein kinase 8 isoform X1 [K04440; EC 2.7.11.24]
* MAPK10 (119062834): mitogen-activated protein kinase 10 isoform X2 [K04440; EC 2.7.11.24]
* PLCB3 (119045446): 1-phosphatidylinositol 4,5-bisphosphate phosphodiesterase beta-3 isoform X1 [K05858; EC 3.1.4.11]
* PLCB2 (119061296): 1-phosphatidylinositol 4,5-bisphosphate phosphodiesterase beta-2 [K05858; EC 3.1.4.11]
* PLCB1 (119057282): 1-phosphatidylinositol 4,5-bisphosphate phosphodiesterase beta-1 isoform X1 [K05858; EC 3.1.4.11]
* CAMK2D (119037697): calcium/calmodulin-dependent protein kinase type II subunit delta isoform X4 [K04515; EC 2.7.11.17]
* CAMK2G (119038077): calcium/calmodulin-dependent protein kinase type II subunit gamma isoform X6 [K04515; EC 2.7.11.17]
* CAMK2B (119052888): calcium/calmodulin-dependent protein kinase type II subunit beta isoform X2 [K04515; EC 2.7.11.17]
* CAMK2A (119061401): calcium/calmodulin-dependent protein kinase type II subunit alpha isoform X1 [K04515; EC 2.7.11.17]
* PPP3CB (119038093): serine/threonine-protein phosphatase 2B catalytic subunit beta isoform isoform X1 [K04348; EC 3.1.3.16]
* PPP3CA (119054082): protein phosphatase 3 catalytic subunit alpha isoform X1 [K04348; EC 3.1.3.16]
* PPP3CC (119054654): serine/threonine-protein phosphatase 2B catalytic subunit gamma isoform isoform X1 [K04348; EC 3.1.3.16]
* PPP3R2 (119044841): calcineurin subunit B type 2 [K06268]
* PPP3R1 (119035024): calcineurin subunit B type 1 isoform X1 [K06268]
* 119054181: calcineurin B-like protein 2 [K06268]
* 119063034: calcineurin B-like protein 6 [K06268]
* PRKCA (119036326): protein kinase C alpha type [K02677; EC 2.7.11.13]
* PRKCB (119043241): protein kinase C beta type isoform X1 [K19662; EC 2.7.11.13]
* PRKCG (119036009): protein kinase C gamma type [K19663; EC 2.7.11.13]
* NFATC1 (119051373): nuclear factor of activated T-cells, cytoplasmic 1 isoform X1 [K04446]
* NFATC2 (119040619): nuclear factor of activated T-cells, cytoplasmic 2 isoform X1 [K17332]
* NFATC3 (119061858): nuclear factor of activated T-cells, cytoplasmic 3 isoform X1 [K17333]
* NFATC4 (119037304): nuclear factor of activated T-cells, cytoplasmic 4 isoform X1 [K17334]

[Compounds on the reference map, across all species]
Calcium cation

Name of this pathway: Wnt signaling pathway - Artibeus jamaicensis (Jamaican fruit-eating bat)
KEGG pathway ajm04310
Class: Environmental Information Processing > Signal transduction

Wnt proteins are secreted morphogens that are required for basic developmental processes, such as cell-fate specification, progenitor-cell proliferation and the control of asymmetric cell division, in many different species and organs. There are at least three different Wnt pathways: the canonical pathway, the planar cell polarity (PCP) pathway and the Wnt/Ca2+ pathway. In the canonical Wnt pathway, the major effect of Wnt ligand binding to its receptor is the stabilization of cytoplasmic beta-catenin through inhibition of the bea-catenin degradation complex. Beta-catenin is then free to enter the nucleus and activate Wnt-regulated genes through its interaction with TCF (T-cell factor) family transcription factors and concomitant recruitment of coactivators. Planar cell polarity (PCP) signaling leads to the activation of the small GTPases RHOA (RAS homologue gene-family member A) and RAC1, which activate the stress kinase JNK (Jun N-terminal kinase) and ROCK (RHO-associated coiled-coil-containing protein kinase 1) and leads to remodelling of the cytoskeleton and changes in cell adhesion and motility. WNT-Ca2+ signalling is mediated through G proteins and phospholipases and leads to transient increases in cytoplasmic free calcium that subsequently activate the kinase PKC (protein kinase C) and CAMKII (calcium calmodulin mediated kinase II) and the phosphatase calcineurin.

[Related pathways]
* MAPK signaling pathway; Cell cycle; p53 signaling pathway; Ubiquitin mediated proteolysis; TGF-beta signaling pathway; Focal adhesion; Adherens junction; Alzheimer disease
